Cellular respiration > glycolysis > cytosolic glycolysis > phosphoglycerate kinase
Digitaria exilis, MapMan bin assignment (PLAZA 5.0)

Identifier: 2.1.1.5
Parent bin: Cellular respiration > glycolysis > cytosolic glycolysis

Genes assigned to this bin (3):
- Dexi1B01G0005180
- Dexi4A01G0020160
- Dexi4B01G0019650
